Acyl-CoA synthetase pathway

Organism: Vitis vinifera
Source: Plant Reactome R-VVN-1119623

Inferred computationally, by protein orthology, from the curated rice pathway; names of forms and residue numbers follow that pathway's proteins.

Parent pathway: Fatty acid and lipid metabolism

Steps:

1. a fatty acid+coenzyme A+ATP->a fatty acyl CoA+diphosphate+AMP
Reaction: a fatty acid + CoA-SH + ATP → FACoA + PPi + AMP
Takes place in: cytosol
Catalyst: Long-chain-fatty-acid--CoA ligase., long-chain fatty acid-CoA ligase activity (EC 6.2.1.3)
Where:
  a fatty acid = fatty acid
  CoA-SH = coenzyme A(4-)
  FACoA = fatty acyl-CoA(4-)
  Long-chain-fatty-acid--CoA ligase. = any of Vitvi18g00275, Vitvi12g02505

Genes (2): Vitvi12g02505, Vitvi18g00275